L-serine biosynthesis in Stomoxys calcitrans

Class: Amino-acid biosynthesis. Proteins placed by automatic annotation (unreviewed entries).

Sub-pathway: L-serine from 3-phospho-D-glycerate
Step 2 of 3: phosphoserine transaminase (EC 2.6.1.52). Genes: 106087315 (A0A1I8PD33)
  O-phospho-L-serine + 2-oxoglutarate = 3-phosphooxypyruvate + L-glutamate [RHEA:14329]
  4-(phosphooxy)-L-threonine + 2-oxoglutarate = (R)-3-hydroxy-2-oxo-4-phosphooxybutanoate + L-glutamate [RHEA:16573]

Not placed at a step:
Other members. Genes: 106084963 (A0A1I8P8F8)
